Tricarboxylic acid cycle in Georhizobium profundi

Class: Carbohydrate metabolism. Proteins placed by automatic annotation (unreviewed entries).

Sub-pathway: isocitrate from oxaloacetate
Step 1 of 2: citrate synthase (unknown stereospecificity) (EC 2.3.3.16); citrate (Si)-synthase (EC 2.3.3.1). Genes: gltA (D5400_13520, A0A3Q8XRU4)
  oxaloacetate + acetyl-CoA + H2O = citrate + CoA + H(+) [RHEA:16845]
Step 2 of 2: aconitate hydratase (EC 4.2.1.3); 2-methylisocitrate dehydratase (EC 4.2.1.99). Genes: acnA (D5400_03095, A0A3S9B0C7)
  citrate = D-threo-isocitrate [RHEA:10336]
  (2S,3R)-3-hydroxybutane-1,2,3-tricarboxylate = 2-methyl-cis-aconitate + H2O [RHEA:17941]

Sub-pathway: succinate from succinyl-CoA (ligase route)
Step 1 of 1: succinate--CoA ligase (ADP-forming) (EC 6.2.1.5); succinate--CoA ligase (GDP-forming) (EC 6.2.1.4). Genes: sucD (D5400_03285, A0A3Q8XNB7)
  succinate + ATP + CoA = succinyl-CoA + ADP + phosphate [RHEA:17661]
  GTP + succinate + CoA = succinyl-CoA + GDP + phosphate [RHEA:22120]
Step 1 of 1: succinate--CoA ligase (ADP-forming) (EC 6.2.1.5); succinate--CoA ligase (GDP-forming) (EC 6.2.1.4); malate--CoA ligase (EC 6.2.1.9). Genes: sucC (D5400_03280, A0A3Q8XLQ4)
  succinate + ATP + CoA = succinyl-CoA + ADP + phosphate [RHEA:17661]
  GTP + succinate + CoA = succinyl-CoA + GDP + phosphate [RHEA:22120]
  (S)-malate + ATP + CoA = (S)-malyl-CoA + ADP + phosphate [RHEA:26193]

Sub-pathway: fumarate from succinate (eukaryal route)
Step 1 of 1: succinate dehydrogenase (EC 1.3.5.1). Genes: D5400_03240 (A0A3Q8XLL3), D5400_03245 (A0A3Q8XLP0)
  a quinone + succinate = fumarate + a quinol [RHEA:40523]

Sub-pathway: (S)-malate from fumarate
Step 1 of 1: fumarate hydratase (EC 4.2.1.2). Genes: fumC (D5400_19005, A0A3Q8XQQ0)
  (S)-malate = fumarate + H2O [RHEA:12460]

Not placed at a step:
Other members. Genes: sdhD (D5400_03235, A0A3Q8XLL6), D5400_20300 (A0A3Q8XR14)
